A KEGG organism pathway
Organism: Vibrio cholerae O1 O395 (Prokaryotes > Bacteria > other Gammaproteobacteria > Vibrio)
Projected from a reference pathway through KEGG orthologs, so not all of it need apply to this organism.

[Reaction sequence 1]
1) L-Glutamine => Carbamoyl phosphate. 2 ATP + L-Glutamine + HCO3- + H2O <=> 2 ADP + Orthophosphate + L-Glutamate + Carbamoyl phosphate (R00575, EC 6.3.5.5). Catalysed by carbamoyl-phosphate synthase large subunit: carB (VC0395_A1967); carbamoyl-phosphate synthase small subunit: carA (VC0395_A1968).
2) Carbamoyl phosphate => N-Carbamoyl-L-aspartate. Carbamoyl phosphate + L-Aspartate <=> Orthophosphate + N-Carbamoyl-L-aspartate (R01397, EC 2.1.3.2). Catalysed by aspartate carbamoyltransferase catalytic subunit: pyrB (VC0395_A2092); aspartate carbamoyltransferase regulatory subunit: pyrI (VC0395_A2093).
3) N-Carbamoyl-L-aspartate <=> (S)-Dihydroorotate. (S)-Dihydroorotate + H2O <=> N-Carbamoyl-L-aspartate (R01993, EC 3.5.2.3). Catalysed by dihydroorotase: pyrC (VC0395_0313).
4) (S)-Dihydroorotate <=> Orotate. (S)-Dihydroorotate + Quinone <=> Orotate + Hydroquinone (R01868, EC 1.3.5.2). Catalysed by dihydroorotate dehydrogenase: pyrD (VC0395_A1098).
5) Orotate + 5-Phospho-alpha-D-ribose 1-diphosphate <=> Orotidine 5'-phosphate. Orotidine 5'-phosphate + Diphosphate <=> Orotate + 5-Phospho-alpha-D-ribose 1-diphosphate (R01870, EC 2.4.2.10). Catalysed by orotate phosphoribosyltransferase: pyrE (VC0395_A2590).
6) Orotidine 5'-phosphate => UMP. Orotidine 5'-phosphate <=> UMP + CO2 (R00965, EC 4.1.1.23). Catalysed by orotidine-5'-phosphate decarboxylase: pyrF (VC0395_A1501).

[Reaction sequence 2]
1) UMP <=> UDP. ATP + UMP <=> ADP + UDP (R00158, EC 2.7.4.22). Catalysed by uridylate kinase: pyrH (VC0395_A1849).
2) UDP <=> UTP. ATP + UDP <=> ADP + UTP (R00156, EC 2.7.4.6). Catalysed by nucleoside-diphosphate kinase: ndk (VC0395_A0285).
3) UTP => CTP. ATP + UTP + Ammonia <=> ADP + Orthophosphate + CTP (R00571, EC 6.3.4.2). Catalysed by CTP synthase: pyrG (VC0395_A2026). Alternatively: ATP + UTP + L-Glutamine + H2O <=> ADP + Orthophosphate + CTP + L-Glutamate (R00573, EC 6.3.4.2). Catalysed by CTP synthase: pyrG.
4) CTP <=> CDP. ATP + CDP <=> ADP + CTP (R00570, EC 2.7.4.6). Catalysed by nucleoside-diphosphate kinase: ndk.

[Reaction sequence 3]
1) ADP => dADP. dADP + Thioredoxin disulfide + H2O <=> Thioredoxin + ADP (R02017, EC 1.17.4.1). Catalysed by ribonucleoside-diphosphate reductase alpha chain: nrdA (VC0395_A0875); ribonucleoside-diphosphate reductase beta chain: nrdB (VC0395_A0874).
2) dADP => dATP. ATP + dADP <=> ADP + dATP (R01137, EC 2.7.4.6). Catalysed by nucleoside-diphosphate kinase: ndk.
3) New starting compound: GDP => dGDP. dGDP + Thioredoxin disulfide + H2O <=> GDP + Thioredoxin (R02019, EC 1.17.4.1). Catalysed by ribonucleoside-diphosphate reductase alpha chain: nrdA; ribonucleoside-diphosphate reductase beta chain: nrdB.
4) dGDP => dGTP. ATP + dGDP <=> ADP + dGTP (R01857, EC 2.7.4.6). Catalysed by nucleoside-diphosphate kinase: ndk.
5) New starting compound: CDP => dCDP. dCDP + Thioredoxin disulfide + H2O <=> Thioredoxin + CDP (R02024, EC 1.17.4.1). Catalysed by ribonucleoside-diphosphate reductase alpha chain: nrdA; ribonucleoside-diphosphate reductase beta chain: nrdB.
6) dCDP <=> dCTP. ATP + dCDP <=> ADP + dCTP (R02326, EC 2.7.4.6). Catalysed by nucleoside-diphosphate kinase: ndk.
7) New starting compound: UDP => dUDP. dUDP + Thioredoxin disulfide + H2O <=> Thioredoxin + UDP (R02018, EC 1.17.4.1). Catalysed by ribonucleoside-diphosphate reductase alpha chain: nrdA; ribonucleoside-diphosphate reductase beta chain: nrdB.
8) dUDP <=> dUTP. ATP + dUDP <=> ADP + dUTP (R02331, EC 2.7.4.6). Catalysed by nucleoside-diphosphate kinase: ndk.

[Reaction sequence 4 (genes listed for only part of it)]
1) UDP => dUDP. Reaction R02018 (nrdA, nrdB), as in step 7 of reaction sequence 3.
2) dUDP <=> dUTP. Reaction R02331 (ndk), as in step 8 of reaction sequence 3.
3) dUTP => dUMP. Reaction R02100. No gene is listed for this step.
4) dUMP => dTMP. dUMP + 5,10-Methylenetetrahydrofolate <=> Dihydrofolate + dTMP (R02101, EC 2.1.1.45). Catalysed by thymidylate synthase: thyA (VC0395_A0207).
5) dTMP => dTDP. ATP + dTMP <=> ADP + dTDP (R02094, EC 2.7.4.9). Catalysed by dTMP kinase: tmk (VC0395_A1602).
6) dTDP <=> dTTP. ATP + dTDP <=> ADP + dTTP (R02093, EC 2.7.4.6). Catalysed by nucleoside-diphosphate kinase: ndk.

[Further reactions]
- Uracil => UMP. UMP + Diphosphate <=> Uracil + 5-Phospho-alpha-D-ribose 1-diphosphate (R00966, EC 2.4.2.9). Catalysed by uracil phosphoribosyltransferase: upp (VC0395_A1818).
- UMP => Uridine. UMP + H2O <=> Uridine + Orthophosphate (R00963, EC 3.1.3.5, 3.1.3.-). Catalysed by 5'-nucleotidase: VC0395_0478; 5'/3'-nucleotidase: surE (VC0395_A0059); pyrimidine 5'-nucleotidase: VC0395_0550; 5'-nucleotidase / UDP-sugar diphosphatase: ushA (VC0395_A1751).
- Uridine => UMP. ATP + Uridine <=> ADP + UMP (R00964, EC 2.7.1.48). Catalysed by uridine kinase: udk (VC0395_A0556).
- UMP => Uracil. UMP + H2O <=> Uracil + D-Ribose 5-phosphate (R12955, EC 3.2.2.10). Catalysed by pyrimidine/purine-5'-nucleotide nucleosidase: VC0395_A0421.
- Uridine => UMP. UTP + Uridine <=> UDP + UMP (R00967). Catalysed by uridine kinase: udk.
- Uridine => UMP. GTP + Uridine <=> GDP + UMP (R00968, EC 2.7.1.48). Catalysed by uridine kinase: udk.
- Uridine => UMP. ITP + Uridine <=> IDP + UMP (R00970). Catalysed by uridine kinase: udk.
- Uridine <=> Uracil. Uridine + Orthophosphate <=> Uracil + alpha-D-Ribose 1-phosphate (R01876, EC 2.4.2.2, 2.4.2.3). Catalysed by uridine phosphorylase: udp-1 (VC0395_A0552), udp-2 (VC0395_0004); purine/pyrimidine-nucleoside phosphorylase: VC0395_0270.
- Uridine => UMP. dGTP + Uridine <=> dGDP + UMP (R01880). Catalysed by uridine kinase: udk.
- Uridine => UMP. dTTP + Uridine <=> dTDP + UMP (R02097). Catalysed by uridine kinase: udk.
- Uridine => UMP. dCTP + Uridine <=> dCDP + UMP (R02327). Catalysed by uridine kinase: udk.
- Uridine => UMP. dUTP + Uridine <=> dUDP + UMP (R02332). Catalysed by uridine kinase: udk.
- dUMP => dUDP. ATP + dUMP <=> ADP + dUDP (R02098, EC 2.7.4.9). Catalysed by dTMP kinase: tmk.
- dUMP => Deoxyuridine. dUMP + H2O <=> Deoxyuridine + Orthophosphate (R02102, EC 3.1.3.5, 3.1.3.89, 3.1.3.-). Catalysed by 5'-nucleotidase: VC0395_0478; 5'/3'-nucleotidase: surE; 5'-deoxynucleotidase: VC0395_A1564; pyrimidine 5'-nucleotidase: VC0395_0550; 5'-nucleotidase / UDP-sugar diphosphatase: ushA.
- Deoxyuridine => dUMP. ATP + Deoxyuridine <=> ADP + dUMP (R02099, EC 2.7.1.21). Catalysed by thymidine kinase: tdk (VC0395_A0736).
- Deoxyuridine <=> Uracil. Deoxyuridine + Orthophosphate <=> Uracil + 2-Deoxy-D-ribose 1-phosphate (R02484, EC 2.4.2.3, 2.4.2.4). Catalysed by uridine phosphorylase: udp-1, udp-2; thymidine phosphorylase: deoA (VC0395_A1928).
- dTMP => Thymidine. dTMP + H2O <=> Thymidine + Orthophosphate (R01569, EC 3.1.3.5, 3.1.3.89, 3.1.3.-). Catalysed by 5'-nucleotidase: VC0395_0478; 5'/3'-nucleotidase: surE; 5'-deoxynucleotidase: VC0395_A1564; pyrimidine 5'-nucleotidase: VC0395_0550; 5'-nucleotidase / UDP-sugar diphosphatase: ushA.
- Thymidine => dTMP. ATP + Thymidine <=> ADP + dTMP (R01567, EC 2.7.1.21). Catalysed by thymidine kinase: tdk.
- dTMP => Thymine. dTMP + H2O <=> Thymine + 2-Deoxy-D-ribose 1-phosphate (R12956, EC 3.2.2.10). Catalysed by pyrimidine/purine-5'-nucleotide nucleosidase: VC0395_A0421.
- Thymidine <=> Thymine + 2-Deoxy-D-ribose 1-phosphate. Thymidine + Orthophosphate <=> Thymine + 2-Deoxy-D-ribose 1-phosphate (R01570, EC 2.4.2.2, 2.4.2.4). Catalysed by thymidine phosphorylase: deoA; purine/pyrimidine-nucleoside phosphorylase: VC0395_0270.
- dTTP => dTMP. dTTP + H2O <=> dTMP + Diphosphate (R11323, EC 3.6.1.9, 3.6.1.-). Catalysed by nucleoside triphosphate diphosphatase: mazG (VC0395_A2028); nucleoside triphosphate pyrophosphatase: maf (VC0395_A2837).
- UTP => UMP. UTP + H2O <=> UMP + Diphosphate (R00662, EC 3.6.1.9, 3.6.1.-). Catalysed by nucleoside triphosphate diphosphatase: mazG; nucleoside triphosphate pyrophosphatase: maf; UTP pyrophosphatase: VC0395_A1222.
- UTP => dUTP. UTP + Formate <=> dUTP + CO2 + H2O (R11635, EC 1.1.98.6). Catalysed by ribonucleoside-triphosphate reductase (formate): nrdD (VC0395_0445).
- CTP => CMP. CTP + H2O <=> CMP + Diphosphate (R00515, EC 3.6.1.9, 3.6.1.-). Catalysed by nucleoside triphosphate diphosphatase: mazG; nucleoside triphosphate pyrophosphatase: maf.
- CMP => Cytosine. CMP + H2O <=> Cytosine + D-Ribose 5-phosphate (R00510, EC 3.2.2.10). Catalysed by pyrimidine/purine-5'-nucleotide nucleosidase: VC0395_A0421.
- Cytosine <=> Cytidine. Cytidine + Orthophosphate <=> Cytosine + alpha-D-Ribose 1-phosphate (R02296, EC 2.4.2.2). Catalysed by purine/pyrimidine-nucleoside phosphorylase: VC0395_0270.
- Cytidine => CMP. ATP + Cytidine <=> ADP + CMP (R00513, EC 2.7.1.48). Catalysed by uridine kinase: udk.
- CMP => Cytidine. CMP + H2O <=> Cytidine + Orthophosphate (R00511, EC 3.1.3.5, 3.1.3.-). Catalysed by 5'-nucleotidase: VC0395_0478; 5'/3'-nucleotidase: surE; pyrimidine 5'-nucleotidase: VC0395_0550; 5'-nucleotidase / UDP-sugar diphosphatase: ushA.
- Cytidine => CMP. UTP + Cytidine <=> UDP + CMP (R00516). Catalysed by uridine kinase: udk.
- CMP <=> CDP. ATP + CMP <=> ADP + CDP (R00512, EC 2.7.4.25). Catalysed by CMP/dCMP kinase: cmk (VC0395_A1506).
- dCMP => dUMP. dCMP + H2O <=> dUMP + Ammonia (R01663, EC 3.5.4.12). Catalysed by dCMP deaminase: VC0395_0395.
- dCMP => Deoxycytidine. dCMP + H2O <=> Deoxycytidine + Orthophosphate (R01664, EC 3.1.3.5, 3.1.3.89, 3.1.3.-). Catalysed by 5'-nucleotidase: VC0395_0478; 5'/3'-nucleotidase: surE; 5'-deoxynucleotidase: VC0395_A1564; pyrimidine 5'-nucleotidase: VC0395_0550; 5'-nucleotidase / UDP-sugar diphosphatase: ushA.
- dCMP <=> dCDP. ATP + dCMP <=> ADP + dCDP (R01665, EC 2.7.4.25). Catalysed by CMP/dCMP kinase: cmk.
- 2'-Deoxy-5-hydroxymethylcytidine-5'-diphosphate => 2'-Deoxy-5-hydroxymethylcytidine-5'-triphosphate. 2'-Deoxy-5-hydroxymethylcytidine-5'-diphosphate + ATP <=> 2'-Deoxy-5-hydroxymethylcytidine-5'-triphosphate + ADP (R00139, EC 2.7.4.6). Catalysed by nucleoside-diphosphate kinase: ndk.
- Deoxycytidine => Deoxyuridine. Deoxycytidine + H2O <=> Deoxyuridine + Ammonia (R02485, EC 3.5.4.5). Catalysed by cytidine deaminase: cdd (VC0395_A0852).
- Cytidine => CMP. GTP + Cytidine <=> GDP + CMP (R00517, EC 2.7.1.48). Catalysed by uridine kinase: udk.
- Cytidine => CMP. dATP + Cytidine <=> dADP + CMP (R01548). Catalysed by uridine kinase: udk.
- Cytidine => Uridine. Cytidine + H2O <=> Uridine + Ammonia (R01878, EC 3.5.4.5). Catalysed by cytidine deaminase: cdd.
- Cytidine => CMP. dGTP + Cytidine <=> dGDP + CMP (R02091). Catalysed by uridine kinase: udk.
- Cytidine => CMP. dCTP + Cytidine <=> dCDP + CMP (R02371). Catalysed by uridine kinase: udk.
- Cytidine => CMP. dUTP + Cytidine <=> dUDP + CMP (R02372). Catalysed by uridine kinase: udk.
- CTP => dCTP. CTP + Formate <=> dCTP + CO2 + H2O (R11636, EC 1.1.98.6). Catalysed by ribonucleoside-triphosphate reductase (formate): nrdD.
- 2',3'-Cyclic UMP => 3'-UMP. 2',3'-Cyclic UMP + H2O <=> 3'-UMP (R03538, EC 3.1.4.16). Catalysed by 2',3'-cyclic-nucleotide 2'-phosphodiesterase / 3'-nucleotidase: VC0395_A1992, cpdB (VC0395_A2139).
- 3'-UMP => Uridine. 3'-UMP + H2O <=> Uridine + Orthophosphate (R01877, EC 3.1.3.6). Catalysed by 2',3'-cyclic-nucleotide 2'-phosphodiesterase / 3'-nucleotidase: VC0395_A1992, cpdB; 5'/3'-nucleotidase: surE.
- 2',3'-Cyclic CMP => 3'-CMP. 2',3'-Cyclic CMP + H2O <=> 3'-CMP (R03929, EC 3.1.4.16). Catalysed by 2',3'-cyclic-nucleotide 2'-phosphodiesterase / 3'-nucleotidase: VC0395_A1992, cpdB.
- 3'-CMP => Cytidine. 3'-CMP + H2O <=> Cytidine + Orthophosphate (R02370, EC 3.1.3.6). Catalysed by 2',3'-cyclic-nucleotide 2'-phosphodiesterase / 3'-nucleotidase: VC0395_A1992, cpdB; 5'/3'-nucleotidase: surE.

The pathway described above: Pyrimidine metabolism - Vibrio cholerae O1 O395
KEGG pathway vco00240
Class: Metabolism > Nucleotide metabolism

[Modules complete in this genome]
- De novo pyrimidine biosynthesis, glutamine (+ PRPP) => UMP (M00051)
- Pyrimidine ribonucleotide biosynthesis, UMP => UDP/UTP,CDP/CTP (M00052)
- Deoxyribonucleotide biosynthesis, ADP/GDP/CDP/UDP => dATP/dGTP/dCTP/dUTP (M00053)
